Organism: Ruminobacter amylophilus. Proteins placed by automatic annotation (unreviewed entries).

Sub-pathway: L-seryl-tRNA(Sec) from L-serine and tRNA(Sec)
Step 1 of 1: serine--tRNA ligase (EC 6.1.1.11). Genes: serS (SAMN02910344_00930, A0A662ZGE0)
  tRNA(Sec) + L-serine + ATP = L-seryl-tRNA(Sec) + AMP + diphosphate + H(+) [RHEA:42580]
  tRNA(Ser) + L-serine + ATP = L-seryl-tRNA(Ser) + AMP + diphosphate + H(+) [RHEA:12292]

Pathway: selenocysteinyl-tRNA(Sec) biosynthesis (aminoacyl-trna biosynthesis) in Ruminobacter amylophilus.
